A KEGG organism pathway
Organism: Bacillus halotolerans (Prokaryotes > Bacteria > Bacilli > Bacillus)
Genes are placed on KEGG's reference pathway by orthology. The organism may not use every step.
Only part of this genome's gene assignments is listed here.

Genes
ffs (DIC78_10105): signal recognition particle 4.5S RNA [K01983]
lepB (DIC78_02210): signal peptidase I [K03100; EC 3.4.21.89]
lepB (DIC78_04365): signal peptidase I [K03100; EC 3.4.21.89]
lepB (DIC78_07950): signal peptidase I [K03100; EC 3.4.21.89]
lepB (DIC78_19815): signal peptidase I [K03100; EC 3.4.21.89]
DIC78_01415: signal recognition particle-docking protein FtsY [K03110]
tatC (DIC78_06825): sec-independent protein translocase protein TatC [K03118]
tatC (DIC78_08685): sec-independent protein translocase protein TatC [K03118]
yajC (DIC78_17790): preprotein translocase subunit YajC [K03210]

Name of this pathway: Protein export - Bacillus halotolerans
KEGG pathway bht03060
Class: Genetic Information Processing > Folding, sorting and degradation
